Upstream protein: PBK
Organism: Homo sapiens
Modification: phosphorylation
Evidence: text mining, prediction, high-throughput screens or automatic expansion of pathway diagrams; not curated as such by hand; the effect may be indirect
Protein name: Lymphokine-activated killer T-cell-originated protein kinase

Proteins and sites reported downstream:
CDH1: Ser840 [REACH; PMID 35115926]
CTNNB1: Ser552 [REACH; PMID 28525379]
H2AX: Ser140 [REACH, RLIMS-P, Sparser; PMID 27016423, 28404919]
NFKBIA: Ser32 [REACH, RLIMS-P, Sparser; PMID 23250755, 24440499]
PPP1R13L: Ser81 [PhosphoNetworks]; Ser110 [PhosphoNetworks]; Ser357 [PhosphoNetworks]; Thr399 [PhosphoNetworks]; Ser594 [PhosphoNetworks]